L-phenylalanine degradation in Stackebrandtia endophytica

Class: Amino-acid degradation. Proteins placed by automatic annotation (unreviewed entries).

Other members. Genes: FB566_2895 (A0A543AXP1)
